Vitamins and Cofactor Biosynthesis in Acinetobacter equi 114
Subsystem of EMBL GEMs Acinetobacter equi 114, a genome-scale metabolic model of Acinetobacter equi 114. It holds 5 reactions and 3 genes.
The model file names no subsystems; reactions are grouped by the subsystem or pathway that their identifiers have in BiGG, VMH, KEGG or MetaCyc, so a group may be only a fragment of its pathway.

- CoA + H2O => 2 H+ + Pantetheine 4'-phosphate + Adenosine 3',5'-bisphosphate in the cytosol. Acyl Carrier Protein Synthase (EC 3.6.1.-), encoded by WP_054580173.1.
- 4-Amino-5-hydroxymethyl-2-methylpyrimidine + CTP => 4-Amino-2-methyl-5-phosphomethylpyrimidine + CDP + H+ in the cytosol. Hydroxymethylpyrimidine kinase (CTP), encoded by WP_054581763.1.
- 4-Amino-5-hydroxymethyl-2-methylpyrimidine + UTP => 4-Amino-2-methyl-5-phosphomethylpyrimidine + H+ + UDP in the cytosol. Hydroxymethylpyrimidine kinase (UTP), encoded by WP_054581763.1.
- 4-Amino-5-hydroxymethyl-2-methylpyrimidine + GTP => 4-Amino-2-methyl-5-phosphomethylpyrimidine + GDP + H+ in the cytosol. Hydroxymethylpyrimidine kinase (GTP), encoded by WP_054581763.1.
- D-4'-Phosphopantothenate + CTP + L-Cysteine => N-((R)-4-Phosphopantothenoyl)-L-cysteine + CDP + H+ + Phosphate in the cytosol. Phosphopantothenate-cysteine ligase (EC 6.3.2.5), encoded by WP_054581054.1.

Genes: WP_054580173.1, WP_054581763.1, WP_054581054.1